Organism: Ipomoea triloba

Inferred computationally, by protein orthology, from the curated rice pathway; names of forms and residue numbers follow that pathway's proteins.

Steps, following the curated links (steps without a link are placed after those that make their inputs):

Step 1: Phosphoglucomutase
Equation: G6P → G1P
Compartment: cytosol
Catalysed by: phosphoglucomutase, phosphoglucomutase activity (EC 5.4.2.2)
Where:
  G6P = alpha-D-glucose 6-phosphate(2-)
  G1P = alpha-D-glucose 1-phosphate(2-)
  phosphoglucomutase = any of LOC116025278, LOC116020738
Follows, from another pathway: UTP--glucose-1-phosphate uridylyltransferase
Followed by: step 2
Leads on, in another pathway, to: UTP--glucose-1-phosphate uridylyltransferase; alpha-D-glucose 6-phosphate <=> fructose-6-phosphate [cytosol]; ADP-glucose pyrophosphorylase (AGPase); Glucose-1-phosphate adenylyltransferase (amyloplast)

Step 2: UTP--glucose-1-phosphate uridylyltransferase
Equation: G1P + UTP → PPi + UDP-Glc
Compartment: cytosol
Where:
  UDP-Glc = UDP-alpha-D-glucose(2-)

Step 3: Sucrose-phosphate synthase
Equation: UDP-Glc + Fru(6)P → UDP + sucrose-6-phosphate
Compartment: cytosol
Catalysed by: sucrose-phosphate synthase, sucrose-phosphate synthase activity (EC 2.4.1.14)
Where:
  Fru(6)P = beta-D-fructofuranose 6-phosphate(2-)
  sucrose-6-phosphate = sucrose 6(F)-phosphate
  sucrose-phosphate synthase = any of itb03g21830, LOC116002183
Follows, from another pathway: UTP--glucose-1-phosphate uridylyltransferase
Followed by: step 4

Step 4: Sucrose-phosphatase
Equation: H2O + sucrose-6-phosphate → Pi + Suc
Compartment: cytosol
Catalysed by: LOC116005516, sucrose-phosphate phosphatase activity (EC 3.1.3.24)
Where:
  Suc = sucrose

Step 5: Sucrose synthase
Equation: Fru + UDP-Glc → Suc + UDP
Compartment: cytosol
Catalysed by: sucrose synthase, sucrose synthase activity (EC 2.4.1.13)
Where:
  Fru = D-fructose
  sucrose synthase = any of Homologues of sucrose synthase (LOC_OS07G42490.1), Homologues of sucrose synthase (LOC_OS04G24430.1), LOC116017109
  Homologues of sucrose synthase (LOC_OS07G42490.1) = any of LOC115996551, LOC116009826, LOC116022397
  Homologues of sucrose synthase (LOC_OS04G24430.1) = any of LOC116009928, LOC116020876
Follows, from another pathway: UDP-glucose 4-epimerase; UTP--glucose-1-phosphate uridylyltransferase
Leads on, in another pathway, to: UTP--glucose-1-phosphate uridylyltransferase

Genes (11): LOC115996551, LOC116002183, LOC116005516, LOC116009826, LOC116009928, LOC116017109, LOC116020738, LOC116020876, LOC116022397, LOC116025278, itb03g21830

Name of the pathway: Sucrose biosynthesis
Plant Reactome R-ITR-1119465; GO: sucrose biosynthetic process (GO:0005986)

Part of: Carbohydrate metabolism